Pathway: Tyrosine metabolism - Cysteiniphilum sp. QT6929
KEGG pathway cys00350
Organism: Cysteiniphilum sp. QT6929 (Prokaryotes > Bacteria > other Gammaproteobacteria > Cysteiniphilum)
Genes are placed on KEGG's reference pathway by orthology. The organism may not use every step.
Class: Metabolism > Amino acid metabolism

## Tyrosine degradation, tyrosine => homogentisate (module M00044, partly present)
1) L-Tyrosine <=> 3-(4-Hydroxyphenyl)pyruvate. L-Tyrosine + 2-Oxoglutarate <=> 3-(4-Hydroxyphenyl)pyruvate + L-Glutamate (R00734, EC 2.6.1.1, 2.6.1.9). Catalysed by aspartate aminotransferase: NYP54_01800, NYP54_09720; histidinol-phosphate aminotransferase: hisC (NYP54_03030).
2) 3-(4-Hydroxyphenyl)pyruvate => Homogentisate. 3-(4-Hydroxyphenyl)pyruvate + Oxygen <=> Homogentisate + CO2 (R02521, EC 1.13.11.27). Catalysed by 4-hydroxyphenylpyruvate dioxygenase: hppD (NYP54_00360).
3) Homogentisate => 4-Maleylacetoacetate. Homogentisate + Oxygen <=> 4-Maleylacetoacetate (R02519, EC 1.13.11.5). Catalysed by homogentisate 1,2-dioxygenase: hmgA (NYP54_00370).
4) 4-Maleylacetoacetate <=> 4-Fumarylacetoacetate (R03181, EC 5.2.1.2). Catalysed by maleylacetoacetate isomerase: maiA (NYP54_00365).
5) 4-Fumarylacetoacetate => Acetoacetate + Fumarate. Acetoacetate + Fumarate <=> 4-Fumarylacetoacetate + H2O (R01364, EC 3.7.1.2). Catalysed by fumarylacetoacetase: fahA (NYP54_00375).

## Further reactions
Succinate semialdehyde => Succinate. Succinate semialdehyde + NAD+ + H2O <=> Succinate + NADH + H+ (R00713, EC 1.2.1.16). Catalysed by succinate-semialdehyde dehydrogenase / glutarate-semialdehyde dehydrogenase: NYP54_09820.
Succinate semialdehyde => Succinate. Succinate semialdehyde + NADP+ + H2O <=> Succinate + NADPH + H+ (R00714, EC 1.2.1.16, 1.2.1.79). Catalysed by succinate-semialdehyde dehydrogenase / glutarate-semialdehyde dehydrogenase: NYP54_09820.
